# Thiamine metabolism - Phocoena sinus (vaquita)
KEGG pathway psiu00730
Organism: Phocoena sinus (vaquita) (Eukaryotes > Animals > Mammals > Artiodactyla)
Derived from the reference map by orthology, which does not show that the pathway is active here.
Class: Metabolism > Metabolism of cofactors and vitamins

[Reactions]
* Thiamin monophosphate => Thiamine. Thiamin monophosphate + H2O <=> Thiamine + Orthophosphate (R02135, EC 3.1.3.1, 3.1.3.2). Catalysed by alkaline phosphatase: ALPL (116743704), 116756688; low molecular weight phosphotyrosine protein phosphatase: 116751968, ACP1 (116764667).
* Thiamine => Thiamin diphosphate. ATP + Thiamine <=> AMP + Thiamin diphosphate (R00619, EC 2.7.6.2). Catalysed by thiamine pyrophosphokinase: TPK1 (116759845).
* Thiamin diphosphate => Thiamin monophosphate. Thiamin diphosphate + H2O <=> Thiamin monophosphate + Orthophosphate (R00615, EC 3.6.1.15). Catalysed by nucleoside-triphosphatase: NTPCR (116741605).
* Thiamin triphosphate => Thiamin diphosphate. Thiamin triphosphate + H2O <=> Thiamin diphosphate + Orthophosphate (R00618, EC 3.6.1.28). Catalysed by thiamine-triphosphatase: THTPA (116749025).
* Thiamin diphosphate => Thiamin triphosphate. Thiamin diphosphate + ADP <=> Thiamin triphosphate + AMP (R11319, EC 2.7.4.3). Catalysed by adenylate kinase: 116748937, AK7 (116749094), 116750611, AK5 (116752302), AK8 (116755503), AK1 (116756081), AK2 (116756948), AK4 (116762875).
* [Enzyme]-cysteine + L-Cysteine => [Enzyme]-S-sulfanylcysteine. [Enzyme]-cysteine + L-Cysteine <=> [Enzyme]-S-sulfanylcysteine + L-Alanine (R07460, EC 2.8.1.7). Catalysed by cysteine desulfurase: NFS1 (116740677).
